One subsystem of AGORA2 Peptoniphilus lacrimalis 315 B, a genome-scale metabolic model of Peptoniphilus lacrimalis 315 B, version 2.01: 3 reactions and 4 genes.
Reactions are grouped by the subsystem they have in other AGORA2 strains.

1. Acetyl Coenzyme A C-Acetyltransferase, EC 2.3.1.9
   2 Acetyl-CoA <=> Acetoacetyl-CoA + CoA  (cytoplasm)
   Genes: HMPREF0628_RS00200 or HMPREF0628_RS00200 or WP_004823750.1
   Rhea 21039; KEGG R00238; MetaNetX MNXR95194

2. 5-(2-Formylethyl)-4,6-dihydroxypicolinate: NADP+ Oxidoreductase
   5-(beta-Formylethyl)-4,6-dihydroxypicolinate + H2O + NADP+ <=> 5-(beta-Carboxyethyl)-4,6-dihydroxypicolinate + 2 H+ + NADPH  (cytoplasm)
   Genes: WP_004824928.1 or HMPREF0628_RS04160

3. 5-(2-Formylethyl)-4,6-dihydroxypicolinate: NAD+ Oxidoreductase
   5-(beta-Formylethyl)-4,6-dihydroxypicolinate + H2O + NAD+ <=> 5-(beta-Carboxyethyl)-4,6-dihydroxypicolinate + 2 H+ + NADH  (cytoplasm)
   Genes: HMPREF0628_RS04160 or WP_004824928.1

Genes: HMPREF0628_RS00200, WP_004823750.1, WP_004824928.1, HMPREF0628_RS04160

Subsystem: Tryptophan metabolism